Methylglyoxal degradation in Alteromonas profundi

Class: Secondary metabolite metabolism. Proteins placed by automatic annotation (unreviewed entries).

Sub-pathway: (R)-lactate from methylglyoxal
Step 1 of 2: lactoylglutathione lyase (EC 4.4.1.5). Genes: gloA (GTH32_07750, A0A7X5RKW3)
  (R)-S-lactoylglutathione = methylglyoxal + glutathione [RHEA:19069]
Step 2 of 2: hydroxyacylglutathione hydrolase (EC 3.1.2.6). Genes: gloB (GTH32_11970, A0A7X5RLB7)
  an S-(2-hydroxyacyl)glutathione + H2O = a 2-hydroxy carboxylate + glutathione + H(+) [RHEA:21864]

Not placed at a step:
Other members. Genes: gloA (GTH32_09240, A0A7X5LL49)
